Organism: Zhihengliuella halotolerans. Proteins placed by automatic annotation (unreviewed entries).

Member: tRNA (guanine(46)-N(7))-methyltransferase (EC 2.1.1.33). Genes: trmB (EV380_1996, A0A4Q8ADT3)
  guanosine(46) in tRNA + S-adenosyl-L-methionine = N(7)-methylguanosine(46) in tRNA + S-adenosyl-L-homocysteine [RHEA:42708]

Pathway: N(7)-methylguanine-tRNA biosynthesis (trna modification) in Zhihengliuella halotolerans.
